Organism: Natrinema halophilum. Proteins placed by automatic annotation (unreviewed entries).

Sub-pathway: 2-amino-4-hydroxy-6-hydroxymethyl-7,8-dihydropteridine diphosphate from 7,8-dihydroneopterin triphosphate
Step 3 of 4: dihydroneopterin aldolase (EC 4.1.2.25). Genes: mptD (HYG82_18210, A0A7D5H4H7)
  7,8-dihydroneopterin = 6-hydroxymethyl-7,8-dihydropterin + glycolaldehyde [RHEA:10540]
Step 4 of 4: 2-amino-4-hydroxy-6-hydroxymethyldihydropteridine diphosphokinase (EC 2.7.6.3). Genes: mptE (HYG82_02115, A0A7D5GFL7)
  6-hydroxymethyl-7,8-dihydropterin + ATP = (7,8-dihydropterin-6-yl)methyl diphosphate + AMP + H(+) [RHEA:11412]

Pathway: tetrahydrofolate biosynthesis (cofactor biosynthesis) in Natrinema halophilum.
